# Carbohydrate metabolism > gluconeogenesis > pyruvate orthophosphate dikinase activity > pyruvate orthophosphate dikinase

Organism: Fragaria vesca
Source: MapMan bin assignment (PLAZA 5.0)

Genes assigned to this bin (1):
- FvH4_4g16670

Identifier: 3.10.2.1
Parent bin: Carbohydrate metabolism > gluconeogenesis > pyruvate orthophosphate dikinase activity
